# Cell cycle - Caulobacter - Bradyrhizobium genosp. P
KEGG pathway bgep04112
Organism: Bradyrhizobium genosp. P (Prokaryotes > Bacteria > Alphaproteobacteria > Bradyrhizobium)
Projected from a reference pathway through KEGG orthologs, so not all of it need apply to this organism.
Class: Cellular Processes > Cell growth and death

[Interactions and regulation (reference wiring, genes placed by orthology)]
- ACP2YO_28525 [pleC]/ACP2YO_30510 [pleC] activates ACP2YO_21880 [pleD] by phosphorylation.
- ACP2YO_28525 [pleC]/ACP2YO_30510 [pleC] inhibits ACP2YO_21875 [divK] by dephosphorylation.
- ACP2YO_28525 [pleC]/ACP2YO_30510 [pleC] binds ACP2YO_31180 [divJ].
- ACP2YO_21875 [divK] inhibits cckA.
- cckA activates chpT by phosphorylation.
- chpT activates ctrA by phosphorylation.
- chpT inhibits cpdR by phosphorylation.
- ctrA induces expression of ACP2YO_21875 [divK], ACP2YO_38060 [ftsQ], ftsZ, ftsA, ftsW, murG, ACP2YO_11095 [ccrM], ACP2YO_04890 [flp] group (ACP2YO_04890 [flp], ACP2YO_20615 [flp], ACP2YO_31080 [flp], ACP2YO_38000 [flp], ACP2YO_41820 [flp]) and ACP2YO_21880 [pleD].
- ACP2YO_31180 [divJ] activates ACP2YO_21875 [divK] and ACP2YO_21880 [pleD] by phosphorylation.
- dnaA induces expression of ACP2YO_27035 [dnaB].
- lon inhibits ACP2YO_11095 [ccrM].
- The complex of ACP2YO_01305 [clpP]/ACP2YO_22760 [clpP] + clpX inhibits ctrA.
- The complex of ACP2YO_01305 [clpP]/ACP2YO_22760 [clpP] + clpX inhibits cpdR.

[Genes]
- lon (ACP2YO_22770): (GenBank) endopeptidase La [K01338; EC 3.4.21.53]
- lon (ACP2YO_39025): (GenBank) endopeptidase La [K01338; EC 3.4.21.53]
- ACP2YO_01305: ATP-dependent Clp protease proteolytic subunit [K01358; EC 3.4.21.92]
- ACP2YO_22760: ATP-dependent Clp protease proteolytic subunit [K01358; EC 3.4.21.92]
- dnaA (ACP2YO_00005): (GenBank) chromosomal replication initiator protein DnaA [K02313]
- ACP2YO_27035: replicative DNA helicase [K02314; EC 5.6.2.3]
- ACP2YO_21880: PleD family two-component system response regulator [K02488; EC 2.7.7.65]
- murG (ACP2YO_38090): (GenBank) undecaprenyldiphospho-muramoylpentapeptide beta-N-acetylglucosaminyltransferase [K02563; EC 2.4.1.227]
- ACP2YO_04890: Flp family type IVb pilin [K02651]
- ACP2YO_20615: hypothetical protein [K02651]
- ACP2YO_31080: Flp family type IVb pilin [K02651]
- ACP2YO_38000: Flp family type IVb pilin [K02651]
- ACP2YO_41820: Flp family type IVb pilin [K02651]
- ftsZ (ACP2YO_08495): (GenBank) cell division protein FtsZ [K03531]
- ftsZ (ACP2YO_38050): (GenBank) cell division protein FtsZ [K03531]
- clpX (ACP2YO_22765): (GenBank) ATP-dependent Clp protease ATP-binding subunit ClpX [K03544]
- ftsW (ACP2YO_38095): (GenBank) putative lipid II flippase FtsW [K03588; EC 2.4.99.28]
- ACP2YO_38060: cell division protein FtsQ/DivIB [K03589]
- ftsA (ACP2YO_38055): (GenBank) cell division protein FtsA [K03590]
- ACP2YO_28525: sensor histidine kinase [K07716; EC 2.7.13.3]
- ACP2YO_30510: ATP-binding protein [K07716; EC 2.7.13.3]
- ACP2YO_31180: PAS domain-containing sensor histidine kinase [K11357; EC 2.7.13.3]
- ACP2YO_21875: response regulator [K11443]
- rseP (ACP2YO_20530): (GenBank) RIP metalloprotease RseP [K11749; EC 3.4.24.-]
- ACP2YO_23120: M50 family metallopeptidase [K11749; EC 3.4.24.-]
- ACP2YO_11095: site-specific DNA-methyltransferase [K13581; EC 2.1.1.72]
- ctrA (ACP2YO_36900): (GenBank) response regulator transcription factor CtrA [K13584]
- cckA (ACP2YO_16945): (GenBank) cell cycle histidine kinase CckA [K13587; EC 2.7.13.3]
- chpT (ACP2YO_36970): (GenBank) histidine phosphotransferase ChpT [K13588]
- cpdR (ACP2YO_09215): (GenBank) cell cycle two-component system response regulator CpdR [K13589]
